Pathway: Phenylalanine metabolism - Cellulosimicrobium cellulans
KEGG pathway cceu00360
Organism: Cellulosimicrobium cellulans (Prokaryotes > Bacteria > Actinomycetota > Cellulosimicrobium)
Projected from a reference pathway through KEGG orthologs, so not all of it need apply to this organism.
Class: Metabolism > Amino acid metabolism

## Reactions
* trans-Cinnamate => cis-3-(3-Carboxyethenyl)-3,5-cyclohexadiene-1,2-diol. trans-Cinnamate + Oxygen + NADH + H+ <=> cis-3-(3-Carboxyethenyl)-3,5-cyclohexadiene-1,2-diol + NAD+ (R06783, EC 1.14.12.19). Catalysed by 3-phenylpropionate/trans-cinnamate dioxygenase ferredoxin reductase component: CBR64_04550, CBR64_14155; 3-phenylpropionate/trans-cinnamate dioxygenase ferredoxin component: CBR64_17335.
* Phenylpropanoate => cis-3-(Carboxy-ethyl)-3,5-cyclo-hexadiene-1,2-diol. Phenylpropanoate + Oxygen + NADH + H+ <=> cis-3-(Carboxy-ethyl)-3,5-cyclo-hexadiene-1,2-diol + NAD+ (R06782, EC 1.14.12.19). Catalysed by 3-phenylpropionate/trans-cinnamate dioxygenase ferredoxin reductase component: CBR64_04550, CBR64_14155; 3-phenylpropionate/trans-cinnamate dioxygenase ferredoxin component: CBR64_17335.
* Phenylpyruvate <=> L-Phenylalanine. L-Phenylalanine + 2-Oxoglutarate <=> Phenylpyruvate + L-Glutamate (R00694, EC 2.6.1.9). Catalysed by histidinol-phosphate aminotransferase: CBR64_09795, CBR64_17010.
* D-Phenylalanine => Phenylpyruvate. D-Phenylalanine + H2O + Quinone <=> Phenylpyruvate + Ammonia + Hydroquinone (R01374, EC 1.4.5.1). Catalysed by D-amino-acid dehydrogenase: CBR64_08770.
* 2-Phenylacetamide => Phenylacetic acid. 2-Phenylacetamide + H2O <=> Phenylacetic acid + Ammonia (R02540, EC 3.5.1.4). Catalysed by amidase: CBR64_14840, CBR64_18975.
* Phenethylamine <=> Phenylacetaldehyde. Phenethylamine + Oxygen + H2O <=> Phenylacetaldehyde + Ammonia + Hydrogen peroxide (R02613, EC 1.4.3.4). Catalysed by monoamine oxidase: CBR64_13805.
